A KEGG organism pathway
Organism: Pseudomonas fortuita (Prokaryotes > Bacteria > other Gammaproteobacteria > Pseudomonas)
The steps and any description are KEGG's general ones. This genome's genes are matched to them by orthology.

Reactions:
* L-Asparagine => L-Aspartate. L-Asparagine + H2O <=> L-Aspartate + Ammonia (R00485, EC 3.5.1.1). Catalysed by L-asparaginase: OZ911_02705, OZ911_22345.
* 3-Cyano-L-alanine => gamma-Glutamyl-beta-cyanoalanine. 3-Cyano-L-alanine + L-Glutamate <=> gamma-Glutamyl-beta-cyanoalanine + H2O (R03970, EC 2.3.2.2). Catalysed by gamma-glutamyltranspeptidase / glutathione hydrolase: ggt (OZ911_15840), ggt (OZ911_24455).
* 3-Aminopropiononitrile => gamma-Glutamyl-beta-aminopropiononitrile. 3-Aminopropiononitrile + L-Glutamate <=> gamma-Glutamyl-beta-aminopropiononitrile + H2O (R03971, EC 2.3.2.2). Catalysed by gamma-glutamyltranspeptidase / glutathione hydrolase: ggt.
* Dhurrin => (S)-4-Hydroxymandelonitrile. Dhurrin + H2O <=> (S)-4-Hydroxymandelonitrile + beta-D-Glucose (R10035, EC 3.2.1.21). Catalysed by beta-glucosidase: bglX (OZ911_23140).
* Glycine <=> L-Serine. 5,10-Methylenetetrahydrofolate + Glycine + H2O <=> Tetrahydrofolate + L-Serine (R00945, EC 2.1.2.1). Catalysed by glycine hydroxymethyltransferase: OZ911_01720, glyA (OZ911_03505), glyA (OZ911_11440).
* Prunasin => Mandelonitrile. Prunasin + H2O <=> Mandelonitrile + D-Glucose (R02558, EC 3.2.1.21). Catalysed by beta-glucosidase: bglX.
* Amygdalin => Prunasin. Prunasin + D-Glucose <=> Amygdalin + H2O (R02985, EC 3.2.1.21). Catalysed by beta-glucosidase: bglX.
* Lotaustralin => (2R)-2-Hydroxy-2-methylbutanenitrile. Lotaustralin + H2O <=> (2R)-2-Hydroxy-2-methylbutanenitrile + beta-D-Glucose (R10039, EC 3.2.1.21). Catalysed by beta-glucosidase: bglX.
* Linamarin => Acetone cyanohydrin. Linamarin + H2O <=> Acetone cyanohydrin + beta-D-Glucose (R10040, EC 3.2.1.21). Catalysed by beta-glucosidase: bglX.

This pathway is Cyanoamino acid metabolism - Pseudomonas fortuita.
KEGG pathway pfou00460
Class: Metabolism > Metabolism of other amino acids
